Cell cycle organisation > DNA replication > telomere replication > telomere integrity maintenance complex > component TEN1
Zea mays, MapMan bin assignment (PLAZA 5.0)

Identifier: 13.2.5.2.2
Parent bin: Cell cycle organisation > DNA replication > telomere replication > telomere integrity maintenance complex

Genes assigned to this bin (1):
- LOC100276461 (uncharacterized LOC100276461)
